EMBL GEMs Methylocystis rosea SV97: Cell Envelope Biosynthesis
Organism: Methylocystis rosea SV97
130 reactions and 53 genes.
The model file names no subsystems; reactions are grouped by the subsystem or pathway that their identifiers have in BiGG, VMH, KEGG or MetaCyc, so a group may be only a fragment of its pathway.

1. 3-oxoacyl-[acyl-carrier-protein] reductase (n-C4:0) (3OAR40), EC 1.1.1.100
   Acetoacetyl-ACP + H+ + NADPH <-> (3R)-3-Hydroxyacyl-[acyl-carrier protein] + NADP+  (cytosol)
   Genes: WP_018406411.1 or WP_018408185.1 or WP_018408292.1 or WP_018409663.1 or WP_026222828.1

2. 3-hydroxyacyl-[acyl-carrier-protein] dehydratase (n-C4:0) (3HAD40), EC 4.2.1.58
   (3R)-3-Hydroxyacyl-[acyl-carrier protein] -> But-2-enoyl-[acyl-carrier protein] + H2O  (cytosol)
   Genes: WP_018406276.1 or WP_018407590.1

3. Enoyl-[acyl-carrier-protein] reductase (NADH) (n-C4:0) (EAR40x), EC 2.3.1.-
   But-2-enoyl-[acyl-carrier protein] + H+ + NADH -> Butyryl-ACP (n-C4:0ACP) + NAD+  (cytosol)
   Genes: WP_018406062.1 or WP_026222629.1

4. 3-oxoacyl-[acyl-carrier-protein] synthase (n-C6:0) (3OAS60), EC 2.3.1.86
   Butyryl-ACP (n-C4:0ACP) + H+ + Malonyl-[acyl-carrier protein] -> 3-Oxohexanoyl-[acyl-carrier protein] + Acyl carrier protein + CO2  (cytosol)
   Genes: WP_018406275.1 or WP_018408923.1 or WP_026222652.1 or WP_026223092.1

5. 3-oxoacyl-[acyl-carrier-protein] reductase (n-C6:0) (3OAR60), EC 2.3.1.86
   3-Oxohexanoyl-[acyl-carrier protein] + H+ + NADPH <-> (R)-3-Hydroxyhexanoyl-[acyl-carrier protein] + NADP+  (cytosol)
   Genes: WP_018406411.1 or WP_018408185.1 or WP_018408292.1 or WP_018409663.1 or WP_026222828.1

6. 3-hydroxyacyl-[acyl-carrier-protein] dehydratase (n-C6:0) (3HAD60), EC 4.2.1.59
   (R)-3-Hydroxyhexanoyl-[acyl-carrier protein] -> H2O + Trans-Hex-2-enoyl-[acyl-carrier protein]  (cytosol)
   Genes: WP_018406276.1 or WP_018407590.1

7. Enoyl-[acyl-carrier-protein] reductase (NADH) (n-C6:0) (EAR60x), EC 2.3.1.-
   H+ + NADH + Trans-Hex-2-enoyl-[acyl-carrier protein] -> Hexanoyl-ACP (n-C6:0ACP) + NAD+  (cytosol)
   Genes: WP_018406062.1 or WP_026222629.1

8. 3-oxoacyl-[acyl-carrier-protein] synthase (n-C8:0) (3OAS80), EC 2.3.1.86
   H+ + Hexanoyl-ACP (n-C6:0ACP) + Malonyl-[acyl-carrier protein] -> 3-Oxooctanoyl-[acyl-carrier protein] + Acyl carrier protein + CO2  (cytosol)
   Genes: WP_018406275.1 or WP_018408923.1 or WP_026222652.1 or WP_026223092.1

9. 3-oxoacyl-[acyl-carrier-protein] reductase (n-C8:0) (3OAR80), EC 2.3.1.86
   3-Oxooctanoyl-[acyl-carrier protein] + H+ + NADPH <-> (R)-3-Hydroxyoctanoyl-[acyl-carrier protein] + NADP+  (cytosol)
   Genes: WP_018406411.1 or WP_018408185.1 or WP_018408292.1 or WP_018409663.1 or WP_026222828.1

10. 3-hydroxyacyl-[acyl-carrier-protein] dehydratase (n-C8:0) (3HAD80), EC 4.2.1.59
   (R)-3-Hydroxyoctanoyl-[acyl-carrier protein] -> H2O + Trans-Oct-2-enoyl-[acyl-carrier protein]  (cytosol)
   Genes: WP_018406276.1 or WP_018407590.1

11. Enoyl-[acyl-carrier-protein] reductase (NADH) (n-C8:0) (EAR80x), EC 2.3.1.-
   H+ + NADH + Trans-Oct-2-enoyl-[acyl-carrier protein] -> NAD+ + Octanoyl-ACP (n-C8:0ACP)  (cytosol)
   Genes: WP_018406062.1 or WP_026222629.1

12. 3-oxoacyl-[acyl-carrier-protein] synthase (n-C10:0) (3OAS100), EC 2.3.1.86
   H+ + Malonyl-[acyl-carrier protein] + Octanoyl-ACP (n-C8:0ACP) -> 3-Oxodecanoyl-[acyl-carrier protein] + Acyl carrier protein + CO2  (cytosol)
   Genes: WP_018406275.1 or WP_018408923.1 or WP_026222652.1 or WP_026223092.1

13. 3-oxoacyl-[acyl-carrier-protein] reductase (n-C10:0) (3OAR100), EC 2.3.1.86
   3-Oxodecanoyl-[acyl-carrier protein] + H+ + NADPH <-> (R)-3-Hydroxydecanoyl-[acyl-carrier protein] + NADP+  (cytosol)
   Genes: WP_018406411.1 or WP_018408185.1 or WP_018408292.1 or WP_018409663.1 or WP_026222828.1

14. 3-hydroxyacyl-[acyl-carrier-protein] dehydratase (n-C10:0) (3HAD100), EC 4.2.1.59
   (R)-3-Hydroxydecanoyl-[acyl-carrier protein] -> H2O + Trans-Dec-2-enoyl-[acyl-carrier protein]  (cytosol)
   Genes: WP_018406276.1 or WP_018407590.1

15. Enoyl-[acyl-carrier-protein] reductase (NADH) (n-C10:0) (EAR100x), EC 2.3.1.-
   H+ + NADH + Trans-Dec-2-enoyl-[acyl-carrier protein] -> Decanoyl-ACP (n-C10:0ACP) + NAD+  (cytosol)
   Genes: WP_018406062.1 or WP_026222629.1

16. 3-oxoacyl-[acyl-carrier-protein] synthase (n-C12:0) (3OAS120), EC 2.3.1.86
   Decanoyl-ACP (n-C10:0ACP) + H+ + Malonyl-[acyl-carrier protein] -> 3-Oxododecanoyl-[acyl-carrier protein] + Acyl carrier protein + CO2  (cytosol)
   Genes: WP_018406275.1 or WP_018408923.1 or WP_026222652.1 or WP_026223092.1

17. 3-oxoacyl-[acyl-carrier-protein] reductase (n-C12:0) (3OAR120), EC 2.3.1.86
   3-Oxododecanoyl-[acyl-carrier protein] + H+ + NADPH <-> (R)-3-Hydroxydodecanoyl-[acyl-carrier protein] + NADP+  (cytosol)
   Genes: WP_018406411.1 or WP_018408185.1 or WP_018408292.1 or WP_018409663.1 or WP_026222828.1

18. 3-hydroxyacyl-[acyl-carrier-protein] dehydratase (n-C12:0) (3HAD120), EC 4.2.1.59
   (R)-3-Hydroxydodecanoyl-[acyl-carrier protein] -> H2O + Trans-Dodec-2-enoyl-[acyl-carrier protein]  (cytosol)
   Genes: WP_018406276.1 or WP_018407590.1

19. Enoyl-[acyl-carrier-protein] reductase (NADH) (n-C12:0) (EAR120x), EC 2.3.1.-
   H+ + NADH + Trans-Dodec-2-enoyl-[acyl-carrier protein] -> Dodecanoyl-ACP (n-C12:0ACP) + NAD+  (cytosol)
   Genes: WP_018406062.1 or WP_026222629.1

20. 3-oxoacyl-[acyl-carrier-protein] synthase (n-C14:0) (3OAS140), EC 2.3.1.86
   Dodecanoyl-ACP (n-C12:0ACP) + H+ + Malonyl-[acyl-carrier protein] -> 3-Oxotetradecanoyl-[acyl-carrier protein] + Acyl carrier protein + CO2  (cytosol)
   Genes: WP_018406275.1 or WP_018408923.1 or WP_026222652.1 or WP_026223092.1

21. 3-oxoacyl-[acyl-carrier-protein] reductase (n-C14:0) (3OAR140), EC 2.3.1.86
   3-Oxotetradecanoyl-[acyl-carrier protein] + H+ + NADPH <-> (R)-3-Hydroxytetradecanoyl-[acyl-carrier protein] + NADP+  (cytosol)
   Genes: WP_018406411.1 or WP_018408185.1 or WP_018408292.1 or WP_018409663.1 or WP_026222828.1

22. 3-hydroxyacyl-[acyl-carrier-protein] dehydratase (n-C14:0) (3HAD140), EC 4.2.1.59
   (R)-3-Hydroxytetradecanoyl-[acyl-carrier protein] -> H2O + Trans-Tetradec-2-enoyl-[acyl-carrier protein]  (cytosol)
   Genes: WP_018406276.1 or WP_018407590.1

23. Enoyl-[acyl-carrier-protein] reductase (NADH) (n-C14:0) (EAR140x), EC 2.3.1.-
   H+ + NADH + Trans-Tetradec-2-enoyl-[acyl-carrier protein] -> Myristoyl-ACP (n-C14:0ACP) + NAD+  (cytosol)
   Genes: WP_018406062.1 or WP_026222629.1

24. 3-oxoacyl-[acyl-carrier-protein] synthase (n-C16:0) (3OAS160), EC 2.3.1.86
   H+ + Malonyl-[acyl-carrier protein] + Myristoyl-ACP (n-C14:0ACP) -> 3-Oxohexadecanoyl-[acyl-carrier protein] + Acyl carrier protein + CO2  (cytosol)
   Genes: WP_018406275.1 or WP_018408923.1 or WP_026222652.1 or WP_026223092.1

25. 3-oxoacyl-[acyl-carrier-protein] reductase (n-C16:0) (3OAR160), EC 2.3.1.86
   3-Oxohexadecanoyl-[acyl-carrier protein] + H+ + NADPH <-> R-3-hydroxypalmitoyl-[acyl-carrier protein] + NADP+  (cytosol)
   Genes: WP_018406411.1 or WP_018408185.1 or WP_018408292.1 or WP_018409663.1 or WP_026222828.1

26. 3-hydroxyacyl-[acyl-carrier-protein] dehydratase (n-C16:0) (3HAD160), EC 4.2.1.59
   R-3-hydroxypalmitoyl-[acyl-carrier protein] -> H2O + Trans-Hexadec-2-enoyl-[acyl-carrier protein]  (cytosol)
   Genes: WP_018406276.1 or WP_018407590.1

27. Enoyl-[acyl-carrier-protein] reductase (NADH) (n-C16:0) (EAR160x), EC 1.3.1.9
   H+ + NADH + Trans-Hexadec-2-enoyl-[acyl-carrier protein] -> NAD+ + Palmitoyl-ACP (n-C16:0ACP)  (cytosol)
   Genes: WP_018406062.1 or WP_026222629.1

28. 3-oxoacyl-[acyl-carrier-protein] synthase (n-C18:0) (3OAS180), EC 2.3.1.41
   H+ + Malonyl-[acyl-carrier protein] + Palmitoyl-ACP (n-C16:0ACP) -> 3-Oxooctadecanoyl-[acyl-carrier protein] + Acyl carrier protein + CO2  (cytosol)
   Genes: WP_018406275.1 or WP_018408923.1 or WP_026222652.1 or WP_026223092.1

29. 3-oxoacyl-[acyl-carrier-protein] reductase (n-C18:0) (3OAR180), EC 1.1.1.100
   3-Oxooctadecanoyl-[acyl-carrier protein] + H+ + NADPH <-> (R)-3-Hydroxyoctadecanoyl-[acyl-carrier protein] + NADP+  (cytosol)
   Genes: WP_018406411.1 or WP_018408185.1 or WP_018408292.1 or WP_018409663.1 or WP_026222828.1

30. 3-hydroxyacyl-[acyl-carrier-protein] dehydratase (n-C18:0) (3HAD180), EC 4.2.1.61
   (R)-3-Hydroxyoctadecanoyl-[acyl-carrier protein] -> H2O + Trans-octadec-2-enoyl-[acyl-carrier protein]  (cytosol)
   Genes: WP_018406276.1 or WP_018407590.1

31. Enoyl-[acyl-carrier-protein] reductase (NADH) (n-C18:0) (EAR180x), EC 1.3.1.9
   H+ + NADH + Trans-octadec-2-enoyl-[acyl-carrier protein] -> NAD+ + Octadecanoyl-ACP (n-C18:0ACP)  (cytosol)
   Genes: WP_018406062.1 or WP_026222629.1

32. Enoyl-[acyl-carrier-protein] reductase (NADPH) (n-C18:0) (EAR180y), EC 1.3.1.10
   H+ + NADPH + Trans-octadec-2-enoyl-[acyl-carrier protein] -> NADP+ + Octadecanoyl-ACP (n-C18:0ACP)  (cytosol)
   Genes: WP_018406062.1 or WP_018408508.1 or WP_026222629.1

33. Acyl-[acyl-carrier-protein] synthetase (n-C14:0) (AACPS1), EC 6.2.1.20
   Acyl carrier protein + ATP + Tetradecanoate (n-C14:0) -> AMP + Myristoyl-ACP (n-C14:0ACP) + Diphosphate  (cytosol)
   Genes: WP_018406609.1 or (WP_014891668.1 and WP_018406609.1)

34. Acyl-[acyl-carrier-protein] synthetase  (n-C14:1) (AACPS2), EC 6.2.1.20
   Acyl carrier protein + ATP + Tetradecenoate (n-C14:1) -> AMP + Diphosphate + Cis-tetradec-7-enoyl-[acyl-carrier protein] (n-C14:1)  (cytosol)
   Genes: WP_018406609.1 or (WP_014891668.1 and WP_018406609.1)

35. 3-oxoacyl-[acyl-carrier-protein] synthase (n-C16:1) (3OAS161), EC 2.3.1.41
   H+ + Malonyl-[acyl-carrier protein] + Cis-tetradec-7-enoyl-[acyl-carrier protein] (n-C14:1) -> 3-oxo-cis-palm-9-eoyl-[acyl-carrier protein] + Acyl carrier protein + CO2  (cytosol)
   Genes: WP_018406275.1 or WP_018408923.1 or WP_026222652.1 or WP_026223092.1

36. 3-oxoacyl-[acyl-carrier-protein] reductase (n-C16:1) (3OAR161), EC 1.1.1.100
   3-oxo-cis-palm-9-eoyl-[acyl-carrier protein] + H+ + NADPH -> (R)-3-hydroxy-cis-palm-9-eoyl-[acyl-carrier protein] + NADP+  (cytosol)
   Genes: WP_018406411.1 or WP_018408185.1 or WP_018408292.1 or WP_018409663.1 or WP_026222828.1

37. 3-hydroxyacyl-[acyl-carrier-protein] dehydratase (n-C16:1) (3HAD161), EC 4.2.1.61
   (R)-3-hydroxy-cis-palm-9-eoyl-[acyl-carrier protein] -> H2O + Trans-3-cis-9-palmitoleoyl-[acyl-carrier protein]  (cytosol)
   Genes: WP_018406276.1 or WP_018407590.1

38. Enoyl-[acyl-carrier-protein] reductase (NADH) (n-C16:1) (EAR161x), EC 1.3.1.9
   H+ + NADH + Trans-3-cis-9-palmitoleoyl-[acyl-carrier protein] -> Cis-hexadec-9-enoyl-[acyl-carrier protein] (n-C16:1) + NAD+  (cytosol)
   Genes: WP_018406062.1 or WP_026222629.1

39. 3-oxoacyl-[acyl-carrier-protein] synthase (n-C18:1) (3OAS181), EC 2.3.1.179
   H+ + Cis-hexadec-9-enoyl-[acyl-carrier protein] (n-C16:1) + Malonyl-[acyl-carrier protein] -> 3-oxo-cis-vacc-11-enoyl-[acyl-carrier protein] + Acyl carrier protein + CO2  (cytosol)
   Genes: WP_018406275.1 or WP_018408923.1 or WP_026222652.1 or WP_026223092.1

40. 3-oxoacyl-[acyl-carrier-protein] reductase (n-C18:1) (3OAR181), EC 1.1.1.100
   3-oxo-cis-vacc-11-enoyl-[acyl-carrier protein] + H+ + NADPH -> (R)-3-hydroxy-cis-vacc-11-enoyl-[acyl-carrier protein] + NADP+  (cytosol)
   Genes: WP_018406411.1 or WP_018408185.1 or WP_018408292.1 or WP_018409663.1 or WP_026222828.1

41. 3-hydroxyacyl-[acyl-carrier-protein] dehydratase (n-C18:1) (3HAD181), EC 4.2.1.61
   (R)-3-hydroxy-cis-vacc-11-enoyl-[acyl-carrier protein] -> H2O + Trans-3-cis-11-vacceoyl-[acyl-carrier protein]  (cytosol)
   Genes: WP_018406276.1 or WP_018407590.1

42. Enoyl-[acyl-carrier-protein] reductase (NADH) (n-C18:1) (EAR181x), EC 1.3.1.9
   H+ + NADH + Trans-3-cis-11-vacceoyl-[acyl-carrier protein] -> NAD+ + Cis-octadec-11-enoyl-[acyl-carrier protein] (n-C18:1)  (cytosol)
   Genes: WP_018406062.1 or WP_026222629.1

43. Enoyl-[acyl-carrier-protein] reductase (NADPH) (n-C18:1) (EAR181y), EC 1.3.1.10
   H+ + NADPH + Trans-3-cis-11-vacceoyl-[acyl-carrier protein] -> NADP+ + Cis-octadec-11-enoyl-[acyl-carrier protein] (n-C18:1)  (cytosol)
   Genes: WP_018406062.1 or WP_018408508.1 or WP_026222629.1

44. Acyl-[acyl-carrier-protein] synthetase  (n-C16:0) (AACPS3), EC 6.2.1.20
   Acyl carrier protein + ATP + Hexadecanoate (n-C16:0) -> AMP + Palmitoyl-ACP (n-C16:0ACP) + Diphosphate  (cytosol)
   Genes: WP_018406609.1 or (WP_014891668.1 and WP_018406609.1)

45. Acyl-[acyl-carrier-protein] synthetase  (n-C16:1) (AACPS4)
   Acyl carrier protein + ATP + Hexadecenoate (n-C16:1) -> AMP + Cis-hexadec-9-enoyl-[acyl-carrier protein] (n-C16:1) + Diphosphate  (cytosol)
   Genes: WP_018406609.1 or (WP_014891668.1 and WP_018406609.1)

46. Acyl-[acyl-carrier-protein] synthetase  (n-C18:1) (AACPS5)
   Acyl carrier protein + ATP + Octadecenoate (n-C18:1) -> AMP + Cis-octadec-11-enoyl-[acyl-carrier protein] (n-C18:1) + Diphosphate  (cytosol)
   Genes: WP_018406609.1 or (WP_014891668.1 and WP_018406609.1)

47. Acyl-[acyl-carrier-protein] synthetase  (n-C18:0) (AACPS6), EC 6.2.1.20
   Acyl carrier protein + ATP + Octadecanoate (n-C18:0) -> AMP + Octadecanoyl-ACP (n-C18:0ACP) + Diphosphate  (cytosol)
   Genes: WP_014891668.1 and WP_018406609.1

48. Acyl-[acyl-carrier-protein] synthetase  (n-C12:0) (AACPS7), EC 6.2.1.
   Acyl carrier protein + ATP + Dodecanoate (n-C12:0) -> AMP + Dodecanoyl-ACP (n-C12:0ACP) + Diphosphate  (cytosol)
   Genes: WP_014891668.1 and WP_018406609.1

49. Acyl-[acyl-carrier-protein] synthetase  (n-C10:0) (AACPS8), EC 6.2.1.20
   Acyl carrier protein + ATP + Decanoate (n-C10:0) -> AMP + Decanoyl-ACP (n-C10:0ACP) + Diphosphate  (cytosol)
   Genes: WP_014891668.1 and WP_018406609.1

50. Acyl-[acyl-carrier-protein] synthetase  (n-C8:0) (AACPS9), EC 6.2.1.
   Acyl carrier protein + ATP + Octanoate (n-C8:0) -> AMP + Octanoyl-ACP (n-C8:0ACP) + Diphosphate  (cytosol)
   Genes: WP_014891668.1 and WP_018406609.1

51. Enoyl-[acyl-carrier-protein] reductase (NADPH) (n-C16:1) (EAR161y), EC 1.3.1.10
   H+ + NADPH + Trans-3-cis-9-palmitoleoyl-[acyl-carrier protein] -> Cis-hexadec-9-enoyl-[acyl-carrier protein] (n-C16:1) + NADP+  (cytosol)
   Genes: WP_018406062.1 or WP_018408508.1 or WP_026222629.1

52. Enoyl-[acyl-carrier-protein] reductase (NADPH) (n-C16:0) (EAR160y), EC 1.3.1.10
   H+ + NADPH + Trans-Hexadec-2-enoyl-[acyl-carrier protein] -> NADP+ + Palmitoyl-ACP (n-C16:0ACP)  (cytosol)
   Genes: WP_018406062.1 or WP_018408508.1 or WP_026222629.1

53. Enoyl-[acyl-carrier-protein] reductase (NADPH) (n-C14:0) (EAR140y), EC 2.3.1.86
   H+ + NADPH + Trans-Tetradec-2-enoyl-[acyl-carrier protein] -> Myristoyl-ACP (n-C14:0ACP) + NADP+  (cytosol)
   Genes: WP_018406062.1 or WP_018408508.1 or WP_026222629.1

54. Enoyl-[acyl-carrier-protein] reductase (NADPH) (n-C12:0) (EAR120y), EC 2.3.1.86
   H+ + NADPH + Trans-Dodec-2-enoyl-[acyl-carrier protein] -> Dodecanoyl-ACP (n-C12:0ACP) + NADP+  (cytosol)
   Genes: WP_018406062.1 or WP_018408508.1 or WP_026222629.1

55. Enoyl-[acyl-carrier-protein] reductase (NADPH) (n-C10:0) (EAR100y), EC 2.3.1.86
   H+ + NADPH + Trans-Dec-2-enoyl-[acyl-carrier protein] -> Decanoyl-ACP (n-C10:0ACP) + NADP+  (cytosol)
   Genes: WP_018406062.1 or WP_018408508.1 or WP_026222629.1

56. Trans-2-decenoyl-ACP isomerase (T2DECAI)
   Trans-Dec-2-enoyl-[acyl-carrier protein] <-> Cis-dec-3-enoyl-[acyl-carrier protein] (n-C10:1)  (cytosol)
   Genes: WP_018406276.1 or WP_018407590.1

57. 3-oxoacyl-[acyl-carrier-protein] synthase (n-C12:1) (3OAS121), EC 2.3.1.41
   Cis-dec-3-enoyl-[acyl-carrier protein] (n-C10:1) + H+ + Malonyl-[acyl-carrier protein] -> 3-oxo-cis-dodec-5-enoyl-[acyl-carrier protein] + Acyl carrier protein + CO2  (cytosol)
   Genes: WP_018406275.1 or WP_018408923.1 or WP_026222652.1 or WP_026223092.1

58. 3-oxoacyl-[acyl-carrier-protein] reductase (n-C12:1) (3OAR121), EC 1.1.1.100
   3-oxo-cis-dodec-5-enoyl-[acyl-carrier protein] + H+ + NADPH -> (R)-3-hydroxy-cis-dodec-5-enoyl-[acyl-carrier protein] + NADP+  (cytosol)
   Genes: WP_018406411.1 or WP_018408185.1 or WP_018408292.1 or WP_018409663.1 or WP_026222828.1

59. 3-hydroxyacyl-[acyl-carrier-protein] dehydratase (n-C12:1) (3HAD121), EC 4.2.1.61
   (R)-3-hydroxy-cis-dodec-5-enoyl-[acyl-carrier protein] -> H2O + Trans-3-cis-5-dodecenoyl-[acyl-carrier protein]  (cytosol)
   Genes: WP_018406276.1 or WP_018407590.1

60. Enoyl-[acyl-carrier-protein] reductase (NADH) (n-C12:1) (EAR121x), EC 1.3.1.9
   H+ + NADH + Trans-3-cis-5-dodecenoyl-[acyl-carrier protein] -> Cis-dodec-5-enoyl-[acyl-carrier protein] (n-C12:1) + NAD+  (cytosol)
   Genes: WP_018406062.1 or WP_026222629.1

61. 3-oxoacyl-[acyl-carrier-protein] synthase (n-C14:1) (3OAS141), EC 2.3.1.41
   Cis-dodec-5-enoyl-[acyl-carrier protein] (n-C12:1) + H+ + Malonyl-[acyl-carrier protein] -> 3-oxo-cis-myristol-7-eoyl-[acyl-carrier protein] + Acyl carrier protein + CO2  (cytosol)
   Genes: WP_018406275.1 or WP_018408923.1 or WP_026222652.1 or WP_026223092.1

62. 3-oxoacyl-[acyl-carrier-protein] reductase (n-C14:1) (3OAR141), EC 1.1.1.100
   3-oxo-cis-myristol-7-eoyl-[acyl-carrier protein] + H+ + NADPH -> (R)-3-hydroxy-cis-myristol-7-eoyl-[acyl-carrier protein] + NADP+  (cytosol)
   Genes: WP_018406411.1 or WP_018408185.1 or WP_018408292.1 or WP_018409663.1 or WP_026222828.1

63. 3-hydroxyacyl-[acyl-carrier-protein] dehydratase (n-C14:1) (3HAD141), EC 4.2.1.61
   (R)-3-hydroxy-cis-myristol-7-eoyl-[acyl-carrier protein] -> H2O + Trans-3-cis-7-myristoleoyl-[acyl-carrier protein]  (cytosol)
   Genes: WP_018406276.1 or WP_018407590.1

64. Enoyl-[acyl-carrier-protein] reductase (NADH) (n-C14:1) (EAR141x), EC 1.3.1.9
   H+ + NADH + Trans-3-cis-7-myristoleoyl-[acyl-carrier protein] -> NAD+ + Cis-tetradec-7-enoyl-[acyl-carrier protein] (n-C14:1)  (cytosol)
   Genes: WP_018406062.1 or WP_026222629.1

65. Enoyl-[acyl-carrier-protein] reductase (NADPH) (n-C14:1) (EAR141y), EC 1.3.1.10
   H+ + NADPH + Trans-3-cis-7-myristoleoyl-[acyl-carrier protein] -> NADP+ + Cis-tetradec-7-enoyl-[acyl-carrier protein] (n-C14:1)  (cytosol)
   Genes: WP_018406062.1 or WP_018408508.1 or WP_026222629.1

66. Enoyl-[acyl-carrier-protein] reductase (NADPH) (n-C12:1) (EAR121y), EC 1.3.1.10
   H+ + NADPH + Trans-3-cis-5-dodecenoyl-[acyl-carrier protein] -> Cis-dodec-5-enoyl-[acyl-carrier protein] (n-C12:1) + NADP+  (cytosol)
   Genes: WP_018406062.1 or WP_018408508.1 or WP_026222629.1

67. Enoyl-[acyl-carrier-protein] reductase (NADPH) (n-C8:0) (EAR80y), EC 2.3.1.86
   H+ + NADPH + Trans-Oct-2-enoyl-[acyl-carrier protein] -> NADP+ + Octanoyl-ACP (n-C8:0ACP)  (cytosol)
   Genes: WP_018406062.1 or WP_018408508.1 or WP_026222629.1

68. Enoyl-[acyl-carrier-protein] reductase (NADPH) (n-C6:0) (EAR60y), EC 2.3.1.86
   H+ + NADPH + Trans-Hex-2-enoyl-[acyl-carrier protein] -> Hexanoyl-ACP (n-C6:0ACP) + NADP+  (cytosol)
   Genes: WP_018406062.1 or WP_018408508.1 or WP_026222629.1

69. Enoyl-[acyl-carrier-protein] reductase (NADPH) (n-C4:0) (EAR40y), EC 2.3.1.86
   But-2-enoyl-[acyl-carrier protein] + H+ + NADPH -> Butyryl-ACP (n-C4:0ACP) + NADP+  (cytosol)
   Genes: WP_018406062.1 or WP_018408508.1 or WP_026222629.1

70. D-alanine-D-alanine ligase (reversible) (ALAALAr), EC 6.3.2.4
   2 D-Alanine + ATP <-> ADP + D-Alanyl-D-alanine + H+ + Phosphate  (cytosol)
   Genes: WP_018408840.1

71. UDP-N-acetylmuramoyl-L-alanyl-D-glutamyl-meso-2,6-diaminopimeloyl-D-alanyl-D-alanine synthetase (UGMDDS), EC 6.3.2.10
   D-Alanyl-D-alanine + ATP + UDP-N-acetylmuramoyl-L-alanyl-D-gamma-glutamyl-meso-2,6-diaminopimelate -> ADP + H+ + Phosphate + UDP-N-acetylmuramoyl-L-alanyl-D-glutamyl-meso-2,6-diaminopimeloyl-D-alanyl-D-alanine  (cytosol)
   Genes: WP_018408850.1

72. Phospho-N-acetylmuramoyl-pentapeptide-transferase (meso-2,6-diaminopimelate) (PAPPT3), EC 2.7.8.13
   Undecaprenyl phosphate + UDP-N-acetylmuramoyl-L-alanyl-D-glutamyl-meso-2,6-diaminopimeloyl-D-alanyl-D-alanine -> Undecaprenyl-diphospho-N-acetylmuramoyl-L-alanyl-D-glutamyl-meso-2,6-diaminopimeloyl-D-alanyl-D-alanine + UMP  (cytosol)
   Genes: WP_018408849.1

73. UDP-N-acetylglucosamine-N-acetylmuramyl-(pentapeptide)pyrophosphoryl-undecaprenol N-acetylglucosamine transferase (UAGPT3), EC 2.4.1.227
   UDP-N-acetyl-D-glucosamine + Undecaprenyl-diphospho-N-acetylmuramoyl-L-alanyl-D-glutamyl-meso-2,6-diaminopimeloyl-D-alanyl-D-alanine -> H+ + Undecaprenyl-diphospho-N-acetylmuramoyl-(N-acetylglucosamine)-L-ala-D-glu-meso-2,6-diaminopimeloyl-D-ala-D-ala + UDP  (cytosol)
   Genes: WP_018408846.1

74. Ethanolamine ammonia-lyase (ETHAAL), EC 4.3.1.7
   Ethanolamine -> Acetaldehyde + Ammonium  (cytosol)
   Genes: WP_018407211.1 and WP_026222774.1

75. Fatty-acid-CoA ligase (decanoate transport via vectoral Co-A coupling) (FACOAL100t2pp)
   ATP [cytosol] + CoA [cytosol] + Decanoate (n-C10:0) [periplasm] + H+ [periplasm] -> AMP [cytosol] + Decanoyl-CoA (n-C10:0CoA) [cytosol] + H+ [cytosol] + Diphosphate [cytosol]
   Genes: WP_018407305.1 or WP_018408676.1

76. Fatty-acid-CoA thioesterase (decanoate) (FACOAE100), EC 3.1.2.2
   Decanoyl-CoA (n-C10:0CoA) + H2O -> CoA + Decanoate (n-C10:0) + H+  (cytosol)
   Genes: WP_018407811.1

77. Fatty-acid-CoA ligase (dodecanoate transport via vectoral Co-A coupling) (FACOAL120t2pp)
   ATP [cytosol] + CoA [cytosol] + Dodecanoate (n-C12:0) [periplasm] + H+ [periplasm] -> AMP [cytosol] + Dodecanoyl-CoA (n-C12:0CoA) [cytosol] + H+ [cytosol] + Diphosphate [cytosol]
   Genes: WP_018407305.1 or WP_018408676.1

78. Fatty-acid-CoA thioesterase (dodecanoate) (FACOAE120), EC 3.1.2.2
   Dodecanoyl-CoA (n-C12:0CoA) + H2O -> CoA + Dodecanoate (n-C12:0) + H+  (cytosol)
   Genes: WP_018407811.1

79. Fatty-acid-CoA ligase (tetradecanoate transport via vectoral Co-A coupling) (FACOAL140t2pp)
   ATP [cytosol] + CoA [cytosol] + H+ [periplasm] + Tetradecanoate (n-C14:0) [periplasm] -> AMP [cytosol] + H+ [cytosol] + Diphosphate [cytosol] + Tetradecanoyl-CoA (n-C14:0CoA) [cytosol]
   Genes: WP_018407305.1 or WP_018408676.1

80. Fatty-acid-CoA thioesterase (tetradecanoate) (FACOAE140), EC 3.1.2.2
   H2O + Tetradecanoyl-CoA (n-C14:0CoA) -> CoA + H+ + Tetradecanoate (n-C14:0)  (cytosol)
   Genes: WP_018407811.1

81. Fatty-acid-CoA ligase (tetradecenoate transport via vectoral Co-A coupling) (FACOAL141t2pp)
   ATP [cytosol] + CoA [cytosol] + H+ [periplasm] + Tetradecenoate (n-C14:1) [periplasm] -> AMP [cytosol] + H+ [cytosol] + Diphosphate [cytosol] + Tetradecenoyl-CoA (n-C14:1CoA) [cytosol]
   Genes: WP_018407305.1 or WP_018408676.1

82. Fatty-acid-CoA thioesterase (tetradecenoate) (FACOAE141)
   H2O + Tetradecenoyl-CoA (n-C14:1CoA) -> CoA + H+ + Tetradecenoate (n-C14:1)  (cytosol)
   Genes: WP_018407811.1

83. Fatty-acid-CoA ligase (hexadecanoate transport via vectoral Co-A coupling) (FACOAL160t2pp)
   ATP [cytosol] + CoA [cytosol] + H+ [periplasm] + Hexadecanoate (n-C16:0) [periplasm] -> AMP [cytosol] + H+ [cytosol] + Palmitoyl-CoA (n-C16:0CoA) [cytosol] + Diphosphate [cytosol]
   Genes: WP_018407305.1 or WP_018408676.1

84. Fatty-acid-CoA thioesterase (hexadecanoate) (FACOAE160), EC 3.1.2.22
   H2O + Palmitoyl-CoA (n-C16:0CoA) -> CoA + H+ + Hexadecanoate (n-C16:0)  (cytosol)
   Genes: WP_018407811.1

85. Fatty-acid-CoA ligase (hexadecenoate transport via vectoral Co-A coupling) (FACOAL161t2pp)
   ATP [cytosol] + CoA [cytosol] + H+ [periplasm] + Hexadecenoate (n-C16:1) [periplasm] -> AMP [cytosol] + H+ [cytosol] + Hexadecenoyl-CoA (n-C16:1CoA) [cytosol] + Diphosphate [cytosol]
   Genes: WP_018407305.1 or WP_018408676.1

86. Fatty-acid-CoA thioesterase (hexadecenoate) (FACOAE161)
   H2O + Hexadecenoyl-CoA (n-C16:1CoA) -> CoA + H+ + Hexadecenoate (n-C16:1)  (cytosol)
   Genes: WP_018407811.1

87. Fatty-acid-CoA ligase (octadecanoate transport via vectoral Co-A coupling) (FACOAL180t2pp)
   ATP [cytosol] + CoA [cytosol] + H+ [periplasm] + Octadecanoate (n-C18:0) [periplasm] -> AMP [cytosol] + H+ [cytosol] + Diphosphate [cytosol] + Stearoyl-CoA (n-C18:0CoA) [cytosol]
   Genes: WP_018407305.1 or WP_018408676.1

88. Fatty-acid-CoA thioesterase (octadecanoate) (FACOAE180), EC 3.1.2.2
   H2O + Stearoyl-CoA (n-C18:0CoA) -> CoA + H+ + Octadecanoate (n-C18:0)  (cytosol)
   Genes: WP_018407811.1

89. Fatty-acid-CoA ligase (octadecenoate transport via vectoral Co-A coupling) (FACOAL181t2pp)
   ATP [cytosol] + CoA [cytosol] + H+ [periplasm] + Octadecenoate (n-C18:1) [periplasm] -> AMP [cytosol] + H+ [cytosol] + Octadecenoyl-CoA (n-C18:1CoA) [cytosol] + Diphosphate [cytosol]
   Genes: WP_018407305.1 or WP_018408676.1

90. Fatty-acid-CoA thioesterase (octadecenoate) (FACOAE181)
   H2O + Octadecenoyl-CoA (n-C18:1CoA) -> CoA + H+ + Octadecenoate (n-C18:1)  (cytosol)
   Genes: WP_018407811.1

91. Fatty-acid-CoA ligase (hexanoate transport via vectoral Co-A coupling) (FACOAL60t2pp)
   ATP [cytosol] + CoA [cytosol] + H+ [periplasm] + Hexanoate (n-C6:0) [periplasm] -> AMP [cytosol] + H+ [cytosol] + Hexanoyl-CoA (n-C6:0CoA) [cytosol] + Diphosphate [cytosol]
   Genes: WP_018407305.1 or WP_018408676.1

92. Fatty-acid-CoA thioesterase (hexanoate) (FACOAE60)
   H2O + Hexanoyl-CoA (n-C6:0CoA) -> CoA + H+ + Hexanoate (n-C6:0)  (cytosol)
   Genes: WP_018407811.1

93. Fatty-acid-CoA ligase (octanoate transport via vectoral Co-A coupling) (FACOAL80t2pp)
   ATP [cytosol] + CoA [cytosol] + H+ [periplasm] + Octanoate (n-C8:0) [periplasm] -> AMP [cytosol] + H+ [cytosol] + Octanoyl-CoA (n-C8:0CoA) [cytosol] + Diphosphate [cytosol]
   Genes: WP_018407305.1 or WP_018408676.1

94. Fatty-acid-CoA thioesterase (octanoate) (FACOAE80)
   H2O + Octanoyl-CoA (n-C8:0CoA) -> CoA + H+ + Octanoate (n-C8:0)  (cytosol)
   Genes: WP_018407811.1

95. Glucosamine-1-phosphate N-acetyltransferase (G1PACT), EC 2.3.1.157
   Acetyl-CoA + D-Glucosamine 1-phosphate -> N-Acetyl-D-glucosamine 1-phosphate + CoA + H+  (cytosol)
   Genes: WP_018408872.1

96. UDP-N-acetylglucosamine diphosphorylase (UAGDP), EC 2.7.7.23
   N-Acetyl-D-glucosamine 1-phosphate + H+ + UTP -> Diphosphate + UDP-N-acetyl-D-glucosamine  (cytosol)
   Genes: WP_018408872.1

97. UDP-N-acetylglucosamine 1-carboxyvinyltransferase (UAGCVT), EC 2.5.1.7
   Phosphoenolpyruvate + UDP-N-acetyl-D-glucosamine -> Phosphate + UDP-N-acetyl-3-O-(1-carboxyvinyl)-D-glucosamine  (cytosol)
   Genes: WP_018409720.1

98. UDP-N-acetylenolpyruvoylglucosamine reductase (UAPGR), EC 1.3.1.98
   H+ + NADPH + UDP-N-acetyl-3-O-(1-carboxyvinyl)-D-glucosamine -> NADP+ + UDP-N-acetylmuramate  (cytosol)
   Genes: WP_018408842.1

99. UDP-N-acetylmuramoyl-L-alanine synthetase (UAMAS), EC 6.3.2.8
   L-Alanine + ATP + UDP-N-acetylmuramate -> ADP + H+ + Phosphate + UDP-N-acetylmuramoyl-L-alanine  (cytosol)
   Genes: WP_018408845.1

100. UDP-N-acetylmuramoyl-L-alanyl-D-glutamate synthetase (UAMAGS), EC 6.3.2.9
   ATP + D-Glutamate + UDP-N-acetylmuramoyl-L-alanine -> ADP + H+ + Phosphate + UDP-N-acetylmuramoyl-L-alanyl-D-glutamate  (cytosol)
   Genes: WP_026223055.1

101. UDP-N-acetylmuramoyl-L-alanyl-D-glutamyl-meso-2,6-diaminopimelate synthetase (UAAGDS), EC 6.3.2.13
   Meso-2,6-Diaminoheptanedioate + ATP + UDP-N-acetylmuramoyl-L-alanyl-D-glutamate -> ADP + H+ + Phosphate + UDP-N-acetylmuramoyl-L-alanyl-D-gamma-glutamyl-meso-2,6-diaminopimelate  (cytosol)
   Genes: WP_018408851.1

102. Alpha-D-glucose cytidylyltransferase (G1PCTYT), EC 2.7.7.33
   CTP + D-Glucose 1-phosphate + H+ <-> Diphosphate + CDP-glucose  (cytosol)

103. CDP glucose 4 6 dehydratase (CDPGLC46DH), EC 4.2.1.45
   CDP-glucose -> H2O + CDP-4-dehydro-6-deoxy-D-glucose  (cytosol)

104. CDP 4 dehydro 6 deoxyglucose reductase (CDP4D6DGLCRx)
   H+ + NADH + CDP-4-dehydro-6-deoxy-D-glucose -> H2O + NAD+ + CDP-4-dehydro-3-6-dideoxy-D-glucose  (cytosol)

105. CDP abequose synthase (CDPABEQS)
   H+ + NADH + CDP-4-dehydro-3-6-dideoxy-D-glucose -> NAD+ + CDP-abequose  (cytosol)

106. Glucose-1-phosphate thymidylyltransferase (G1PTT), EC 2.7.7.24
   DTTP + D-Glucose 1-phosphate + H+ -> DTDPglucose + Diphosphate  (cytosol)
   Genes: WP_018406180.1 or WP_018408869.1

107. DTDPglucose 4,6-dehydratase (TDPGDH), EC 4.2.1.46
   DTDPglucose -> DTDP-4-dehydro-6-deoxy-D-glucose + H2O  (cytosol)
   Genes: WP_018406053.1 or WP_018408868.1 or WP_026222609.1

108. DTDP-4-dehydrorhamnose 3,5-epimerase (TDPDRE), EC 5.1.3.13
   DTDP-4-dehydro-6-deoxy-D-glucose -> DTDP-4-dehydro-6-deoxy-L-mannose  (cytosol)
   Genes: WP_018406182.1

109. DTDP-4-dehydrorhamnose reductase (TDPDRR), EC 1.1.1.133
   DTDP-4-dehydro-6-deoxy-L-mannose + H+ + NADPH -> DTDP-L-rhamnose + NADP+  (cytosol)
   Genes: WP_018406181.1

110. UTP-glucose-1-phosphate uridylyltransferase (irreversible) (GALUi), EC 2.7.7.9
   D-Glucose 1-phosphate + H+ + UTP -> Diphosphate + UDPglucose  (cytosol)
   Genes: WP_018409724.1

111. UDPglucose 6-dehydrogenase (UDPGD), EC 1.1.1.22
   H2O + 2 NAD+ + UDPglucose -> 3 H+ + 2 NADH + UDP-D-glucuronate  (cytosol)
   Genes: WP_018406373.1

112. Glutamine-fructose-6-phosphate transaminase (GF6PTA), EC 2.6.1.16
   D-Fructose 6-phosphate + L-Glutamine -> D-Glucosamine 6-phosphate + L-Glutamate  (cytosol)
   Genes: WP_018406894.1 or WP_026223058.1

113. Phosphoglucosamine mutase (PGAMT), EC 5.4.2.10
   D-Glucosamine 1-phosphate <-> D-Glucosamine 6-phosphate  (cytosol)
   Genes: WP_018408494.1

114. Glutamate racemase (GLUR), EC 5.1.1.3
   D-Glutamate <-> L-Glutamate  (cytosol)
   Genes: WP_018406165.1

115. Murein D,D-carboxypeptidase (murein5p3p) (periplasm) (MDDCP5ex), EC 3.4.16.4
   H2O + Two linked disacharide pentapeptide and tripeptide murein units (uncrosslinked, middle of chain) -> D-Alanine + Two linked disacharide tetrapeptide and tripeptide murein units (uncrosslinked, middle of chain)  (extracellular space)
   Genes: WP_018408259.1

116. Myo-inositol 1-phosphatase (MI1PP), EC 3.1.3.25
   H2O + 1D-myo-Inositol 1-phosphate -> Myo-Inositol + Phosphate  (cytosol)
   Genes: WP_018408005.1 or WP_018408622.1 or WP_026223014.1

117. Murein polymerizing transglycosylase (MPTGex)
   2 Undecaprenyl-diphospho-N-acetylmuramoyl-(N-acetylglucosamine)-L-ala-D-glu-meso-2,6-diaminopimeloyl-D-ala-D-ala -> 2 H+ + Two linked disacharide pentapeptide murein units (uncrosslinked, middle of chain) + 2 Undecaprenyl diphosphate  (extracellular space)
   Genes: WP_026222767.1

118. Murein crosslinking transpeptidase 1A:(A2pm->D-ala) (periplasm) (MCTP1Aex)
   Two linked disacharide pentapeptide murein units (uncrosslinked, middle of chain) -> D-Alanine + Two disacharide linked murein units, pentapeptide crosslinked tetrapeptide (A2pm->D-ala) (middle of chain)  (extracellular space)
   Genes: WP_026222767.1

119. Murein D,D-carboxypeptidase (murein5px4p) (periplasm) (MDDCP1ex), EC 3.4.16.4
   H2O + Two disacharide linked murein units, pentapeptide crosslinked tetrapeptide (A2pm->D-ala) (middle of chain) -> D-Alanine + Two disacharide linked murein units, tetrapeptide corsslinked tetrapeptide (A2pm->D-ala) (middle of chain)  (extracellular space)
   Genes: WP_018408259.1

120. Murein crosslinking transpeptidase 1B:(A2pm->A2pm) (periplasm) (MCTP1Bex)
   Two linked disacharide pentapeptide murein units (uncrosslinked, middle of chain) -> D-Alanyl-D-alanine + Two disacharide linked murein units, pentapeptide corsslinked tripeptide (A2pm->A2pm) (middle of chain)  (extracellular space)
   Genes: WP_026222767.1

121. Murein D,D-carboxypeptidase (murein5p5p) (periplasm) (MDDCP3ex), EC 3.4.16.4
   H2O + Two linked disacharide pentapeptide murein units (uncrosslinked, middle of chain) -> D-Alanine + Two linked disacharide pentapeptide and tetrapeptide murein units (uncrosslinked, middle of chain)  (extracellular space)
   Genes: WP_018408259.1

122. Murein D,D-carboxypeptidase (murein5p4p) (periplasm) (MDDCP4ex), EC 3.4.16.4
   H2O + Two linked disacharide pentapeptide and tetrapeptide murein units (uncrosslinked, middle of chain) -> D-Alanine + Two linked disacharide tetrapeptide murein units (uncrosslinked, middle of chain)  (extracellular space)
   Genes: WP_018408259.1

123. Murein polymerizing transglycosylase 2 (three linked units) (MPTG2ex)
   Two linked disacharide pentapeptide murein units (uncrosslinked, middle of chain) + Undecaprenyl-diphospho-N-acetylmuramoyl-(N-acetylglucosamine)-L-ala-D-glu-meso-2,6-diaminopimeloyl-D-ala-D-ala -> H+ + Three linked disacharide pentapeptide murein units (uncrosslinked, middle of chain) + Undecaprenyl diphosphate  (extracellular space)
   Genes: WP_026222767.1

124. Murein crosslinking transpeptidase 1A:(A2pm->D-ala) (periplasm) (MCTP2Aex)
   Three linked disacharide pentapeptide murein units (uncrosslinked, middle of chain) -> 2 D-Alanine + Three disacharide linked murein units (pentapeptide crosslinked tetrapeptide (A2pm->D-ala) tetrapeptide corsslinked tetrapeptide (A2pm->D-ala)) (middle of chain)  (extracellular space)
   Genes: WP_026222767.1

125. Murein D,D-carboxypeptidase (murein5px4px4p) (periplasm) (MDDCP2ex), EC 3.4.16.4
   H2O + Three disacharide linked murein units (pentapeptide crosslinked tetrapeptide (A2pm->D-ala) tetrapeptide corsslinked tetrapeptide (A2pm->D-ala)) (middle of chain) -> D-Alanine + Three disacharide linked murein units (tetrapeptide crosslinked tetrapeptide (A2pm->D-ala) & tetrapeptide corsslinked tetrapeptide (A2pm->D-ala)) (middle of chain)  (extracellular space)
   Genes: WP_018408259.1

126. O-antigen Acetyl-Transferase (OACT)
   Acetyl-CoA + Undecaprenyl diphosphate galactose-rhamnose-mannose-abequose -> CoA + Undecaprenyl diphosphate galactose-rhamnose-mannose-abequose-acetyl  (cytosol)

127. Undecaprenyl-diphosphatase (UDCPDP)
   H2O + Undecaprenyl diphosphate -> H+ + Phosphate + Undecaprenyl phosphate  (cytosol)
   Genes: WP_018406615.1

128. Undecaprenyl phosphate transport (external to cytoplasm) (UDCPPtexi)
   Undecaprenyl phosphate [extracellular space] -> Undecaprenyl phosphate [cytosol]

129. GDP-mannose phyrophosphatase (GDPMNP), EC 3.6.1.21
   GDP-D-mannose + H2O -> GMP + 2 H+ + D-Mannose 1-phosphate  (cytosol)
   Genes: WP_026222969.1

130. Mannose-1-phosphate guanylyltransferase (GDP) (MAN1PT2), EC 2.7.7.22
   GDP + H+ + D-Mannose 1-phosphate -> GDP-D-mannose + Phosphate  (cytosol)
   Genes: WP_018406488.1 or WP_018406937.1

Genes: WP_018406276.1, WP_018407590.1, WP_018406411.1, WP_018408185.1, WP_018408292.1, WP_018409663.1, WP_026222828.1, WP_018406275.1, WP_018408923.1, WP_026222652.1, WP_026223092.1, WP_018406609.1, WP_014891668.1, WP_018408840.1, WP_018406062.1, WP_026222629.1, WP_018408508.1, WP_018407211.1, WP_026222774.1, WP_018407811.1, WP_018407305.1, WP_018408676.1, WP_018408872.1, WP_018406180.1, WP_018408869.1, WP_018409724.1, WP_026222969.1, WP_018406894.1, WP_026223058.1, WP_018406165.1, WP_018406488.1, WP_018406937.1, WP_026222767.1, WP_018408259.1, WP_018408005.1, WP_018408622.1, WP_026223014.1, WP_018408849.1, WP_018408494.1, WP_018406182.1, WP_018406181.1, WP_018406053.1, WP_018408868.1, WP_026222609.1, WP_018408851.1, WP_018409720.1, WP_018408846.1, WP_026223055.1, WP_018408845.1, WP_018408842.1, WP_018406615.1, WP_018406373.1, WP_018408850.1